One subsystem of EMBL GEMs Citreimonas salinaria DSM 26880, a genome-scale metabolic model of Citreimonas salinaria DSM 26880: 114 reactions and 91 genes.
The model file names no subsystems; reactions are grouped by the subsystem or pathway that their identifiers have in BiGG, VMH, KEGG or MetaCyc, so a group may be only a fragment of its pathway.

reaction | equation | compartment | EC | gene rule | PMID
2-Acyl-sn-glycero-3-phosphoethanolamine (n-C12:0) transporter via facilitated diffusion (periplasm) | 2-Acyl-sn-glycero-3-phosphoethanolamine (n-C12:0) [periplasm] => 2-Acyl-sn-glycero-3-phosphoethanolamine (n-C12:0) [cytosol] | several | - | - | -
2-Acyl-sn-glycero-3-phosphoethanolamine (n-C14:0) transporter via facilitated diffusion (periplasm) | 2-Acyl-sn-glycero-3-phosphoethanolamine (n-C14:0) [periplasm] => 2-Acyl-sn-glycero-3-phosphoethanolamine (n-C14:0) [cytosol] | several | - | - | -
2-Acyl-sn-glycero-3-phosphoethanolamine (n-C14:1) transporter via facilitated diffusion (periplasm) | 2-Acyl-sn-glycero-3-phosphoethanolamine (n-C14:1) [periplasm] => 2-Acyl-sn-glycero-3-phosphoethanolamine (n-C14:1) [cytosol] | several | - | - | -
2-Acyl-sn-glycero-3-phosphoethanolamine (n-C16:0) transporter via facilitated diffusion (periplasm) | 2-Acyl-sn-glycero-3-phosphoethanolamine (n-C16:0) [periplasm] => 2-Acyl-sn-glycero-3-phosphoethanolamine (n-C16:0) [cytosol] | several | - | - | -
2-Acyl-sn-glycero-3-phosphoethanolamine (n-C16:1) transporter via facilitated diffusion (periplasm) | 2-Acyl-sn-glycero-3-phosphoethanolamine (n-C16:1) [periplasm] => 2-Acyl-sn-glycero-3-phosphoethanolamine (n-C16:1) [cytosol] | several | - | - | -
2-Acyl-sn-glycero-3-phosphoethanolamine (n-C18:0) transporter via facilitated diffusion (periplasm) | 2-Acyl-sn-glycero-3-phosphoethanolamine (n-C18:0) [periplasm] => 2-Acyl-sn-glycero-3-phosphoethanolamine (n-C18:0) [cytosol] | several | - | - | -
2-Acyl-sn-glycero-3-phosphoethanolamine (n-C18:1) transporter via facilitated diffusion (periplasm) | 2-Acyl-sn-glycero-3-phosphoethanolamine (n-C18:1) [periplasm] => 2-Acyl-sn-glycero-3-phosphoethanolamine (n-C18:1) [cytosol] | several | - | - | -
2DHGLCNkt tpp | H+ [periplasm] + 2-Dehydro-D-gluconate [periplasm] => H+ [cytosol] + 2-Dehydro-D-gluconate [cytosol] | several | - | - | -
DHCINM transport via diffusion   periplasm | 3,4-Dihydroxy-trans-cinnamate [periplasm] <=> 3,4-Dihydroxy-trans-cinnamate [cytosol] | several | - | - | -
4 hydroxyphenylacetate transport in via proton symport periplasm | H+ [periplasm] + 4-Hydroxyphenylacetate [periplasm] => H+ [cytosol] + 4-Hydroxyphenylacetate [cytosol] | several | - | WP_089885155.1 | -
Cisaconitate transport periplasm | Cis-Aconitate [periplasm] => Cis-Aconitate [cytosol] | several | - | - | -
Na+/Acetate symport (periplasm) | Acetate [periplasm] + Sodium [periplasm] <=> Acetate [cytosol] + Sodium [cytosol] | several | - | - | -
D-alanyl-D-alanine (DalaDala) transport via ABC system (periplasm) | ATP [cytosol] + H2O [cytosol] + D-Alanyl-D-alanine [periplasm] => ADP [cytosol] + D-Alanyl-D-alanine [cytosol] + H+ [cytosol] + Phosphate [cytosol] | several | - | (WP_089883215.1 and WP_089884226.1 and WP_089884227.1 and WP_089884229.1 and WP_089884233.1) or (WP_089883939.1 and WP_089884229.1 and WP_089885170.1 and WP_089885191.1 and WP_089885194.1) | -
Arsenite transporter via sodium antiport (periplasm) | Arsenite [cytosol] + Sodium [periplasm] => Sodium [cytosol] + Arsenite [periplasm] | several | - | WP_089879840.1 | -
L-aspartate transport via ABC system (periplasm) | ATP [cytosol] + H2O [cytosol] + L-Aspartate [periplasm] => ADP [cytosol] + L-Aspartate [cytosol] + H+ [cytosol] + Phosphate [cytosol] | several | 3.6.3.21 | WP_089883749.1 and WP_089883750.1 and WP_089883751.1 and WP_089883752.1 | -
Butanol transport via proton symport (periplasm) | H+ [periplasm] + Butanol [periplasm] <=> H+ [cytosol] + Butanol [cytosol] | several | - | - | -
Butanesulfonate transport via ABC system (periplasm) | ATP [cytosol] + H2O [cytosol] + Butanesulfonate [periplasm] => ADP [cytosol] + Butanesulfonate [cytosol] + H+ [cytosol] + Phosphate [cytosol] | several | - | WP_089878533.1 and WP_089879913.1 and WP_089879917.1 | -
Calcium transport via ABC system (periplasm) | ATP [cytosol] + H2O [cytosol] + Calcium [periplasm] => ADP [cytosol] + Calcium [cytosol] + H+ [cytosol] + Phosphate [cytosol] | several | 3.6.3.8 | WP_089884278.1 | -
Catechol transport via diffusion   periplasm | Catechol [periplasm] <=> Catechol [cytosol] | several | - | - | -
L-Cysteinylglycine (Cys-Gly) transport via ABC system (periplasm) | ATP [cytosol] + H2O [cytosol] + Cys-Gly [periplasm] => ADP [cytosol] + Cys-Gly [cytosol] + H+ [cytosol] + Phosphate [cytosol] | several | - | WP_089883939.1 and WP_089884229.1 and WP_089885170.1 and WP_089885191.1 and WP_089885194.1 | -
Choline transport via ABC system (periplasm) | ATP [cytosol] + H2O [cytosol] + Choline [periplasm] => ADP [cytosol] + Choline [cytosol] + H+ [cytosol] + Phosphate [cytosol] | several | - | WP_089879949.1 and WP_089879952.1 and WP_089879954.1 and WP_089879957.1 | -
CO2 transporter via diffusion (periplasm) | CO2 [periplasm] <=> CO2 [cytosol] | several | - | none (spontaneous) | -
Cyanate transport via proton symport (periplasm) | Cyanate [periplasm] + H+ [periplasm] => Cyanate [cytosol] + H+ [cytosol] | several | - | WP_089877942.1 | -
D-arabinose transport via proton antiport (periplasm) | H+ [periplasm] + D Arabinose [cytosol] => H+ [cytosol] + D Arabinose [periplasm] | several | - | WP_089878332.1 | -
1-deoxy-d-xyluose transport | H+ [periplasm] + 1-deoxy-D-xylulose [periplasm] => 1-deoxy-D-xylulose [cytosol] + H+ [cytosol] | several | - | - | -
Ethanesulfonate transport via ABC system (periplasm) | ATP [cytosol] + H2O [cytosol] + Ethanesulfonate [periplasm] => ADP [cytosol] + Ethanesulfonate [cytosol] + H+ [cytosol] + Phosphate [cytosol] | several | - | WP_089878533.1 and WP_089879913.1 and WP_089879917.1 | -
Ethanol reversible transport via diffusion (periplasm) | Ethanol [periplasm] <=> Ethanol [cytosol] | several | - | none (spontaneous) | -
Fatty-acid--CoA ligase (isobutanoate transport via vectoral Co-A coupling) | ATP [cytosol] + Coenzyme A [cytosol] + H+ [periplasm] + Isobutyrate [periplasm] => AMP [cytosol] + H+ [cytosol] + Diphosphate [cytosol] + Isobutyryl-CoA [cytosol] | several | - | - | -
Fatty-acid--CoA ligase (butanoate transport via vectoral Co-A coupling) | ATP [cytosol] + Coenzyme A [cytosol] + Butyrate (n-C4:0) [periplasm] + H+ [periplasm] => AMP [cytosol] + Butanoyl-CoA [cytosol] + H+ [cytosol] + Diphosphate [cytosol] | several | - | - | -
Enterochelin transport2 via ABC system periplasm | ATP [cytosol] + Enterochelin [cytosol] + H2O [cytosol] => ADP [cytosol] + H+ [cytosol] + Phosphate [cytosol] + Enterochelin [periplasm] | several | - | WP_089877735.1 | -
Ferulate transport via diffusion   periplasm | Ferulate [periplasm] <=> Ferulate [cytosol] | several | - | - | -
D-fructuronate transport via proton symport, reversible (periplasm) | D-Fructuronate [periplasm] + H+ [periplasm] <=> D-Fructuronate [cytosol] + H+ [cytosol] | several | - | - | -
D-galactose transport via ABC system (periplasm) | ATP [cytosol] + H2O [cytosol] + D-Galactose [periplasm] => ADP [cytosol] + D-Galactose [cytosol] + H+ [cytosol] + Phosphate [cytosol] | several | 3.6.3.17 | WP_089882322.1 and WP_089882324.1 and WP_089882326.1 and WP_089882328.1 | -
D-galacturonate transport via proton symport, reversible (periplasm) | D-Galacturonate [periplasm] + H+ [periplasm] <=> D-Galacturonate [cytosol] + H+ [cytosol] | several | - | - | -
D-glucose transport via ABC system (periplasm) | ATP [cytosol] + H2O [cytosol] + D-Glucose [periplasm] => ADP [cytosol] + D-Glucose [cytosol] + H+ [cytosol] + Phosphate [cytosol] | several | 3.6.3.17 | WP_089882814.1 and WP_089882815.1 and WP_089882818.1 and WP_089882933.1 | -
D-glucuronate transport via proton symport, reversible (periplasm) | D-Glucuronate [periplasm] + H+ [periplasm] <=> D-Glucuronate [cytosol] + H+ [cytosol] | several | - | - | -
L-glutamate transport via ABC system (periplasm) | ATP [cytosol] + H2O [cytosol] + L-Glutamate [periplasm] => ADP [cytosol] + L-Glutamate [cytosol] + H+ [cytosol] + Phosphate [cytosol] | several | 3.6.3.21 | WP_089883749.1 and WP_089883750.1 and WP_089883751.1 and WP_089883752.1 | -
Glycine betaine transport via ABC system (periplasm) | ATP [cytosol] + H2O [cytosol] + Glycine betaine [periplasm] => ADP [cytosol] + Glycine betaine [cytosol] + H+ [cytosol] + Phosphate [cytosol] | several | - | (WP_089879949.1 and WP_089879952.1) or (WP_089880877.1 and WP_089880881.1 and WP_089880884.1) or (WP_089879949.1 and WP_089879952.1 and WP_089879954.1 and WP_089879957.1) | -
Glycerol-3-phosphate : phosphate antiporter (periplasm) | Phosphate [cytosol] + Glycerol 3-phosphate [periplasm] => Glycerol 3-phosphate [cytosol] + Phosphate [periplasm] | several | - | - | -
Glycerol transport via channel (periplasm) | Glycerol [cytosol] <=> Glycerol [periplasm] | several | - | none (spontaneous) | -
Reduced glutathione via ABC system (periplasm) | ATP [cytosol] + H2O [cytosol] + Reduced glutathione [periplasm] => ADP [cytosol] + Reduced glutathione [cytosol] + H+ [cytosol] + Phosphate [cytosol] | several | - | (WP_089879069.1 and WP_089883688.1 and WP_089885189.1 and WP_089885216.1) or (WP_089879069.1 and WP_089884827.1 and WP_089885189.1 and WP_089885216.1) | -
Guanine transport via diffusion (periplasm) | Guanine [periplasm] <=> Guanine [cytosol] | several | - | - | -
H2O transport via diffusion (periplasm) | H2O [periplasm] <=> H2O [cytosol] | several | - | none (spontaneous) | -
Hydrogen transport diffusion (periplasm) | H2 [periplasm] <=> H2 [cytosol] | several | - | none (spontaneous) | -
Hexanoate transport via proton symport, reversible (periplasm) | H+ [periplasm] + Hexanoate (n-C6:0) [periplasm] <=> H+ [cytosol] + Hexanoate (n-C6:0) [cytosol] | several | - | - | -
L-histidine transport via ABC system (periplasm) | ATP [cytosol] + H2O [cytosol] + L-Histidine [periplasm] => ADP [cytosol] + H+ [cytosol] + L-Histidine [cytosol] + Phosphate [cytosol] | several | 3.6.3.21 | (WP_089883749.1 and WP_089883750.1 and WP_089883751.1 and WP_089883752.1) or (WP_089882020.1 and WP_089882024.1 and WP_089882027.1 and WP_089884575.1 and WP_089884580.1) | -
Hypoxanthine transport (periplasm) | Hypoxanthine [periplasm] <=> Hypoxanthine [cytosol] | several | - | - | -
L-isoleucine transport via ABC system (periplasm) | ATP [cytosol] + H2O [cytosol] + L-Isoleucine [periplasm] => ADP [cytosol] + H+ [cytosol] + L-Isoleucine [cytosol] + Phosphate [cytosol] | several | - | (WP_089883749.1 and WP_089883750.1 and WP_089883751.1 and WP_089883752.1) or (WP_089877802.1 and WP_089884903.1 and WP_089884907.1 and WP_089884910.1 and WP_089884914.1) | -
Na+/myo-inositol symporter (periplasm) | Myo-Inositol [periplasm] + Sodium [periplasm] => Myo-Inositol [cytosol] + Sodium [cytosol] | several | - | WP_089882619.1 | -
Isethionate transport via ABC system (periplasm) | ATP [cytosol] + H2O [cytosol] + Isethionic acid [periplasm] => ADP [cytosol] + H+ [cytosol] + Isethionic acid [cytosol] + Phosphate [cytosol] | several | - | WP_089878533.1 and WP_089879913.1 and WP_089879917.1 | -
KDO(2)-lipid IV A transport via ABC system (periplasm) | ATP [cytosol] + H2O [cytosol] + KDO(2)-lipid IV(A) [cytosol] => ADP [cytosol] + H+ [cytosol] + Phosphate [cytosol] + KDO(2)-lipid IV(A) [periplasm] | several | - | WP_089882928.1 or WP_089886112.1 | -
L-leucine transport via ABC system (periplasm) | ATP [cytosol] + H2O [cytosol] + L-Leucine [periplasm] => ADP [cytosol] + H+ [cytosol] + L-Leucine [cytosol] + Phosphate [cytosol] | several | - | (WP_089883749.1 and WP_089883750.1 and WP_089883751.1 and WP_089883752.1) or (WP_089884153.1 and WP_089884155.1 and WP_089884580.1 and WP_089884910.1) or (WP_089877802.1 and WP_089884903.1 and WP_089884907.1 and WP_089884910.1 and WP_089884914.1) or (WP_089882020.1 and WP_089882024.1 and WP_089882027.1 and WP_089884575.1 and WP_089884580.1) or (WP_089882347.1 and WP_089884153.1 and WP_089884159.1 and WP_089884580.1 and WP_089884914.1) or (WP_089883197.1 and WP_089883275.1 and WP_089884153.1 and WP_089884161.1 and WP_089884580.1) | -
L-lysine transport out via proton antiport (cytoplasm to periplasm) | L-Lysine [cytosol] + H+ [periplasm] => H+ [cytosol] + L-Lysine [periplasm] | several | - | WP_089886522.1 | -
Methanol reversible transport via diffusion (periplasm) | Methanol [periplasm] <=> Methanol [cytosol] | several | - | none (spontaneous) | -
Methanesulfonate transport via ABC system (periplasm) | ATP [cytosol] + H2O [cytosol] + Methanesulfonate [periplasm] => ADP [cytosol] + H+ [cytosol] + Methanesulfonate [cytosol] + Phosphate [cytosol] | several | - | WP_089878533.1 and WP_089879913.1 and WP_089879917.1 | -
Nitrate transport via ABC system (periplasm) | ATP [cytosol] + H2O [cytosol] + Nitrate [periplasm] => ADP [cytosol] + H+ [cytosol] + Nitrate [cytosol] + Phosphate [cytosol] | several | 3.6.3.26 | WP_089883522.1 and WP_089883524.1 | -
Oxalate:Formate antiporter (periplasm) | Formate [cytosol] + Oxalate [periplasm] <=> Oxalate [cytosol] + Formate [periplasm] | several | - | - | -
Phosphatidate transport via ABC system (n-C12:0, periplasm) | ATP [cytosol] + H2O [cytosol] + 1,2-didodecanoyl-sn-glycerol 3-phosphate [cytosol] => ADP [cytosol] + H+ [cytosol] + Phosphate [cytosol] + 1,2-didodecanoyl-sn-glycerol 3-phosphate [periplasm] | several | - | WP_089882928.1 or WP_089886112.1 | -
Phosphatidate transport via ABC system (n-C14:0, periplasm) | ATP [cytosol] + H2O [cytosol] + 1,2-ditetradecanoyl-sn-glycerol 3-phosphate [cytosol] => ADP [cytosol] + H+ [cytosol] + Phosphate [cytosol] + 1,2-ditetradecanoyl-sn-glycerol 3-phosphate [periplasm] | several | - | WP_089882928.1 or WP_089886112.1 | -
Phosphatidate transport via ABC system (n-C14:1, periplasm) | ATP [cytosol] + H2O [cytosol] + 1,2-ditetradec-7-enoyl-sn-glycerol 3-phosphate [cytosol] => ADP [cytosol] + H+ [cytosol] + Phosphate [cytosol] + 1,2-ditetradec-7-enoyl-sn-glycerol 3-phosphate [periplasm] | several | - | WP_089882928.1 or WP_089886112.1 | -
Phosphatidate transport via ABC system (n-C16:0, periplasm) | ATP [cytosol] + H2O [cytosol] + 1,2-dihexadecanoyl-sn-glycerol 3-phosphate [cytosol] => ADP [cytosol] + H+ [cytosol] + Phosphate [cytosol] + 1,2-dihexadecanoyl-sn-glycerol 3-phosphate [periplasm] | several | - | WP_089882928.1 or WP_089886112.1 | -
Phosphatidate transport via ABC system (n-C16:1, periplasm) | ATP [cytosol] + H2O [cytosol] + 1,2-dihexadec-9-enoyl-sn-glycerol 3-phosphate [cytosol] => ADP [cytosol] + H+ [cytosol] + Phosphate [cytosol] + 1,2-dihexadec-9-enoyl-sn-glycerol 3-phosphate [periplasm] | several | - | WP_089882928.1 or WP_089886112.1 | -
Phosphatidate transport via ABC system (n-C18:0, periplasm) | ATP [cytosol] + H2O [cytosol] + 1,2-dioctadecanoyl-sn-glycerol 3-phosphate [cytosol] => ADP [cytosol] + H+ [cytosol] + Phosphate [cytosol] + 1,2-dioctadecanoyl-sn-glycerol 3-phosphate [periplasm] | several | - | WP_089882928.1 or WP_089886112.1 | -
Phosphatidate transport via ABC system (n-C18:1, periplasm) | ATP [cytosol] + H2O [cytosol] + 1,2-dioctadec-11-enoyl-sn-glycerol 3-phosphate [cytosol] => ADP [cytosol] + H+ [cytosol] + Phosphate [cytosol] + 1,2-dioctadec-11-enoyl-sn-glycerol 3-phosphate [periplasm] | several | - | WP_089882928.1 or WP_089886112.1 | -
Phenylacetaldehyde reversible transport via proton symport (periplasm) | H+ [periplasm] + Phenylacetaldehyde [periplasm] <=> H+ [cytosol] + Phenylacetaldehyde [cytosol] | several | - | - | -
Phosphatidylethanolamine transport via ABC system (n-C12:0, periplasm) | ATP [cytosol] + H2O [cytosol] + Phosphatidylethanolamine (didodecanoyl, n-C12:0) [cytosol] => ADP [cytosol] + H+ [cytosol] + Phosphate [cytosol] + Phosphatidylethanolamine (didodecanoyl, n-C12:0) [periplasm] | several | - | WP_089882928.1 or WP_089884258.1 or WP_089886112.1 | -
Phosphatidylethanolamine transport via ABC system (n-C14:0, periplasm) | ATP [cytosol] + H2O [cytosol] + Phosphatidylethanolamine (ditetradecanoyl, n-C14:0) [cytosol] => ADP [cytosol] + H+ [cytosol] + Phosphate [cytosol] + Phosphatidylethanolamine (ditetradecanoyl, n-C14:0) [periplasm] | several | - | WP_089882928.1 or WP_089886112.1 | -
Phosphatidylethanolamine transport via ABC system (n-C14:1, periplasm) | ATP [cytosol] + H2O [cytosol] + Phosphatidylethanolamine (ditetradec-7-enoyl, n-C14:1) [cytosol] => ADP [cytosol] + H+ [cytosol] + Phosphate [cytosol] + Phosphatidylethanolamine (ditetradec-7-enoyl, n-C14:1) [periplasm] | several | - | WP_089882928.1 or WP_089886112.1 | -
Phosphatidylethanolamine transport via ABC system (n-C16:0, periplasm) | ATP [cytosol] + H2O [cytosol] + Phosphatidylethanolamine (dihexadecanoyl, n-C16:0) [cytosol] => ADP [cytosol] + H+ [cytosol] + Phosphate [cytosol] + Phosphatidylethanolamine (dihexadecanoyl, n-C16:0) [periplasm] | several | - | WP_089882928.1 or WP_089884258.1 or WP_089886112.1 | -
Phosphatidylethanolamine transport via ABC system (n-C16:1, periplasm) | ATP [cytosol] + H2O [cytosol] + Phosphatidylethanolamine (dihexadec-9enoyl, n-C16:1) [cytosol] => ADP [cytosol] + H+ [cytosol] + Phosphate [cytosol] + Phosphatidylethanolamine (dihexadec-9enoyl, n-C16:1) [periplasm] | several | - | WP_089882928.1 or WP_089884258.1 or WP_089886112.1 | -
Phosphatidylethanolamine transport via ABC system (n-C18:0, periplasm) | ATP [cytosol] + H2O [cytosol] + Phosphatidylethanolamine (dioctadecanoyl, n-C18:0) [cytosol] => ADP [cytosol] + H+ [cytosol] + Phosphate [cytosol] + Phosphatidylethanolamine (dioctadecanoyl, n-C18:0) [periplasm] | several | - | WP_089882928.1 or WP_089884258.1 or WP_089886112.1 | -
Phosphatidylethanolamine transport via ABC system (n-C18:1, periplasm) | ATP [cytosol] + H2O [cytosol] + Phosphatidylethanolamine (dioctadec-11-enoyl, n-C18:1) [cytosol] => ADP [cytosol] + H+ [cytosol] + Phosphate [cytosol] + Phosphatidylethanolamine (dioctadec-11-enoyl, n-C18:1) [periplasm] | several | - | WP_089882928.1 or WP_089884258.1 or WP_089886112.1 | -
Phosphatidylglycerol transport via ABC system (n-C12:0, periplasm) | ATP [cytosol] + H2O [cytosol] + Phosphatidylglycerol (didodecanoyl, n-C12:0) [cytosol] => ADP [cytosol] + H+ [cytosol] + Phosphate [cytosol] + Phosphatidylglycerol (didodecanoyl, n-C12:0) [periplasm] | several | - | WP_089882928.1 or WP_089886112.1 | -
Phosphatidylglycerol transport via ABC system (n-C14:0, periplasm) | ATP [cytosol] + H2O [cytosol] + Phosphatidylglycerol (ditetradecanoyl, n-C14:0) [cytosol] => ADP [cytosol] + H+ [cytosol] + Phosphate [cytosol] + Phosphatidylglycerol (ditetradecanoyl, n-C14:0) [periplasm] | several | - | WP_089882928.1 or WP_089886112.1 | -
Phosphatidylglycerol transport via ABC system (n-C14:1, periplasm) | ATP [cytosol] + H2O [cytosol] + Phosphatidylglycerol (ditetradec-7-enoyl, n-C14:1) [cytosol] => ADP [cytosol] + H+ [cytosol] + Phosphate [cytosol] + Phosphatidylglycerol (ditetradec-7-enoyl, n-C14:1) [periplasm] | several | - | WP_089882928.1 or WP_089886112.1 | -
Phosphatidylglycerol transport via ABC system (n-C16:0, periplasm) | ATP [cytosol] + H2O [cytosol] + Phosphatidylglycerol (dihexadecanoyl, n-C16:0) [cytosol] => ADP [cytosol] + H+ [cytosol] + Phosphate [cytosol] + Phosphatidylglycerol (dihexadecanoyl, n-C16:0) [periplasm] | several | - | WP_089882928.1 or WP_089886112.1 | -
Phosphatidylglycerol transport via ABC system (n-C16:1, periplasm) | ATP [cytosol] + H2O [cytosol] + Phosphatidylglycerol (dihexadec-9-enoyl, n-C16:1) [cytosol] => ADP [cytosol] + H+ [cytosol] + Phosphate [cytosol] + Phosphatidylglycerol (dihexadec-9-enoyl, n-C16:1) [periplasm] | several | - | WP_089882928.1 or WP_089886112.1 | -
Phosphatidylglycerol transport via ABC system (n-C18:0, periplasm) | ATP [cytosol] + H2O [cytosol] + Phosphatidylglycerol (dioctadecanoyl, n-C18:0) [cytosol] => ADP [cytosol] + H+ [cytosol] + Phosphate [cytosol] + Phosphatidylglycerol (dioctadecanoyl, n-C18:0) [periplasm] | several | - | WP_089882928.1 or WP_089886112.1 | -
Phosphatidylglycerol transport via ABC system (n-C18:1, periplasm) | ATP [cytosol] + H2O [cytosol] + Phosphatidylglycerol (dioctadec-11-enoyl, n-C18:1) [cytosol] => ADP [cytosol] + H+ [cytosol] + Phosphate [cytosol] + Phosphatidylglycerol (dioctadec-11-enoyl, n-C18:1) [periplasm] | several | - | WP_089882928.1 or WP_089886112.1 | -
Phosphatidylglycerophosphate transport via ABC system (n-C12:0, periplasm) | ATP [cytosol] + H2O [cytosol] + Phosphatidylglycerophosphate (didodecanoyl, n-C12:0) [cytosol] => ADP [cytosol] + H+ [cytosol] + Phosphate [cytosol] + Phosphatidylglycerophosphate (didodecanoyl, n-C12:0) [periplasm] | several | - | WP_089882928.1 or WP_089884258.1 or WP_089886112.1 | -
Phosphatidylglycerophosphate transport via ABC system (n-C14:0, periplasm) | ATP [cytosol] + H2O [cytosol] + Phosphatidylglycerophosphate (ditetradecanoyl, n-C14:0) [cytosol] => ADP [cytosol] + H+ [cytosol] + Phosphate [cytosol] + Phosphatidylglycerophosphate (ditetradecanoyl, n-C14:0) [periplasm] | several | - | WP_089882928.1 or WP_089886112.1 | -
Phosphatidylglycerophosphate transport via ABC system (n-C14:1, periplasm) | ATP [cytosol] + H2O [cytosol] + Phosphatidylglycerophosphate (ditetradec-7-enoyl, n-C14:1) [cytosol] => ADP [cytosol] + H+ [cytosol] + Phosphate [cytosol] + Phosphatidylglycerophosphate (ditetradec-7-enoyl, n-C14:1) [periplasm] | several | - | WP_089882928.1 or WP_089886112.1 | -
Phosphatidylglycerophosphate transport via ABC system (n-C16:0, periplasm) | ATP [cytosol] + H2O [cytosol] + Phosphatidylglycerophosphate (dihexadecanoyl, n-C16:0) [cytosol] => ADP [cytosol] + H+ [cytosol] + Phosphate [cytosol] + Phosphatidylglycerophosphate (dihexadecanoyl, n-C16:0) [periplasm] | several | - | WP_089882928.1 or WP_089884258.1 or WP_089886112.1 | -
Phosphatidylglycerophosphate transport via ABC system (n-C16:1, periplasm) | ATP [cytosol] + H2O [cytosol] + Phosphatidylglycerophosphate (dihexadec-9-enoyl, n-C16:1) [cytosol] => ADP [cytosol] + H+ [cytosol] + Phosphate [cytosol] + Phosphatidylglycerophosphate (dihexadec-9-enoyl, n-C16:1) [periplasm] | several | - | WP_089882928.1 or WP_089884258.1 or WP_089886112.1 | -
Phosphatidylglycerophosphate transport via ABC system (n-C18:0, periplasm) | ATP [cytosol] + H2O [cytosol] + Phosphatidylglycerophosphate (dioctadecanoyl, n-C18:0) [cytosol] => ADP [cytosol] + H+ [cytosol] + Phosphate [cytosol] + Phosphatidylglycerophosphate (dioctadecanoyl, n-C18:0) [periplasm] | several | - | WP_089882928.1 or WP_089884258.1 or WP_089886112.1 | -
Phosphatidylglycerophosphate transport via ABC system (n-C18:1, periplasm) | ATP [cytosol] + H2O [cytosol] + Phosphatidylglycerophosphate (dioctadec-11-enoyl, n-C18:1) [cytosol] => ADP [cytosol] + H+ [cytosol] + Phosphate [cytosol] + Phosphatidylglycerophosphate (dioctadec-11-enoyl, n-C18:1) [periplasm] | several | - | WP_089882928.1 or WP_089884258.1 or WP_089886112.1 | -
Na+/Propionate symporter (periplasm) | Sodium [periplasm] + Propionate (n-C3:0) [periplasm] => Sodium [cytosol] + Propionate (n-C3:0) [cytosol] | several | - | WP_089885239.1 | -
L-proline transport via ABC system (periplasm) | ATP [cytosol] + H2O [cytosol] + L-Proline [periplasm] => ADP [cytosol] + H+ [cytosol] + Phosphate [cytosol] + L-Proline [cytosol] | several | - | (WP_089880877.1 and WP_089880881.1 and WP_089880884.1) or (WP_089883749.1 and WP_089883750.1 and WP_089883751.1 and WP_089883752.1) or (WP_089882020.1 and WP_089882024.1 and WP_089882027.1 and WP_089884575.1 and WP_089884580.1) | -
L-proline reversible transport via proton symport (periplasm) | H+ [periplasm] + L-Proline [periplasm] <=> H+ [cytosol] + L-Proline [cytosol] | several | - | - | -
L-Prolinylglycine (Pro-Gly) transport via ABC system (periplasm) | ATP [cytosol] + H2O [cytosol] + L-Prolinylglycine [periplasm] => ADP [cytosol] + H+ [cytosol] + Phosphate [cytosol] + L-Prolinylglycine [cytosol] | several | - | WP_089883939.1 and WP_089884229.1 and WP_089885170.1 and WP_089885191.1 and WP_089885194.1 | -
Na+/Proline-L symporter (periplasm) | Sodium [periplasm] + L-Proline [periplasm] => Sodium [cytosol] + L-Proline [cytosol] | several | - | WP_089885239.1 | -
Putrescine transport via ABC system (periplasm) | ATP [cytosol] + H2O [cytosol] + Putrescine [periplasm] => ADP [cytosol] + H+ [cytosol] + Phosphate [cytosol] + Putrescine [cytosol] | several | 3.6.3.31 | WP_089883251.1 or (WP_089882975.1 and WP_089882979.1 and WP_089882981.1 and WP_089883251.1) or (WP_089883984.1 and WP_089883985.1 and WP_089883986.1 and WP_089883987.1) or (WP_089883984.1 and WP_089883985.1 and WP_089883986.1 and WP_089883989.1) | -
Pyruvate reversible transport via proton symport (periplasm) | H+ [periplasm] + Pyruvate [periplasm] <=> H+ [cytosol] + Pyruvate [cytosol] | several | - | - | -
D-ribose transport via ABC system (periplasm) | ATP [cytosol] + H2O [cytosol] + D-Ribose [periplasm] => ADP [cytosol] + H+ [cytosol] + Phosphate [cytosol] + D-Ribose [cytosol] | several | 3.6.3.17 | (WP_089882322.1 and WP_089882324.1 and WP_089882326.1) or (WP_089882322.1 and WP_089882324.1 and WP_089882326.1 and WP_089882328.1) | -
Salmochelin S4 transport via ABC system periplasm | ATP [cytosol] + H2O [cytosol] + Salmochelin-S4 [cytosol] => ADP [cytosol] + H+ [cytosol] + Phosphate [cytosol] + Salmochelin-S4 [periplasm] | several | - | WP_089877735.1 | -
Sulfoacetate transport via ABC system (periplasm) | ATP [cytosol] + H2O [cytosol] + Sulfoacetate [periplasm] => ADP [cytosol] + H+ [cytosol] + Phosphate [cytosol] + Sulfoacetate [cytosol] | several | - | WP_089878533.1 and WP_089879913.1 and WP_089879917.1 | -
T4HCINNM transport via diffusion  periplasm | Trans 4 Hydroxycinnamate [periplasm] <=> Trans 4 Hydroxycinnamate [cytosol] | several | - | - | -
Taurine transport via ABC system (periplasm) | ATP [cytosol] + H2O [cytosol] + Taurine [periplasm] => ADP [cytosol] + H+ [cytosol] + Phosphate [cytosol] + Taurine [cytosol] | several | 3.6.3.36 | - | -
Toluene transport via diffusion | Toluene [periplasm] <=> Toluene [cytosol] | several | - | - | -
L-valine transport via ABC system (periplasm) | ATP [cytosol] + H2O [cytosol] + L-Valine [periplasm] => ADP [cytosol] + H+ [cytosol] + Phosphate [cytosol] + L-Valine [cytosol] | several | - | (WP_089883749.1 and WP_089883750.1 and WP_089883751.1 and WP_089883752.1) or (WP_089877802.1 and WP_089884903.1 and WP_089884907.1 and WP_089884910.1 and WP_089884914.1) | -
D-xylose transport via ABC system (periplasm) | ATP [cytosol] + H2O [cytosol] + D-Xylose [periplasm] => ADP [cytosol] + H+ [cytosol] + Phosphate [cytosol] + D-Xylose [cytosol] | several | - | WP_089882314.1 and WP_089882316.1 and WP_089884589.1 | -
L-xylulose transport in via proton symport (periplasm) | H+ [periplasm] + L-Xylulose [periplasm] => H+ [cytosol] + L-Xylulose [cytosol] | several | - | WP_089881632.1 and WP_089884287.1 and WP_089884289.1 | -
L-arginine transport via ABC system (periplasm) | ATP [cytosol] + H2O [cytosol] + L-Arginine [periplasm] => ADP [cytosol] + L-Arginine [cytosol] + H+ [cytosol] + Phosphate [cytosol] | several | 3.6.3.21 | WP_089883749.1 and WP_089883750.1 and WP_089883751.1 and WP_089883752.1 | -
L-arginine transport out via proton antiport (cytoplasm to periplasm) | L-Arginine [cytosol] + H+ [periplasm] => H+ [cytosol] + L-Arginine [periplasm] | several | - | WP_089886522.1 | -
Arsenate reversible transport via symport (periplasm) | H+ [periplasm] + Arsenate [periplasm] <=> Arsenate [cytosol] + H+ [cytosol] | several | - | - | -
Arsenate transporter via sodium antiport (periplasm) | Arsenate [cytosol] + Sodium [periplasm] => Sodium [cytosol] + Arsenate [periplasm] | several | - | WP_089879840.1 | -
L-cysteine uptake via ABC system (periplasm) | ATP [cytosol] + H2O [cytosol] + L-Cysteine [periplasm] => ADP [cytosol] + L-Cysteine [cytosol] + H+ [cytosol] + Phosphate [cytosol] | several | 3.6.3.21 | WP_089885388.1 and WP_089885390.1 and WP_089885392.1 | -
L-cysteine export via facilitated transport | L-Cysteine [cytosol] => L-Cysteine [periplasm] | several | - | WP_089881425.1 | -
Indole transport via proton symport, irreversible (periplasm) | H+ [cytosol] + Indole [cytosol] => H+ [periplasm] + Indole [periplasm] | several | - | WP_089881079.1 or WP_089882680.1 or (WP_089877780.1 and WP_089877782.1) | -
Indole transport via proton symport, reversible (periplasm) | H+ [periplasm] + Indole [periplasm] <=> H+ [cytosol] + Indole [cytosol] | several | - | - | -
Spermidine transport via ABC system (periplasm) | ATP [cytosol] + H2O [cytosol] + Spermidine [periplasm] => ADP [cytosol] + H+ [cytosol] + Phosphate [cytosol] + Spermidine [cytosol] | several | 3.6.3.31 | WP_089882975.1 and WP_089882979.1 and WP_089882981.1 and WP_089883251.1 | -
Spermidine transport out via proton antiport (periplasm) | Spermidine [cytosol] + H+ [periplasm] => H+ [cytosol] + Spermidine [periplasm] | several | - | - | -
L-threonine efflux transport via proton antiport (periplasm) | L-Threonine [cytosol] + H+ [periplasm] => H+ [cytosol] + L-Threonine [periplasm] | several | - | WP_089880786.1 | -
L-threonine  via sodium symport (periplasm) | Sodium [periplasm] + L-Threonine [periplasm] => Sodium [cytosol] + L-Threonine [cytosol] | several | - | - | -

Subsystem: Transport, Inner Membrane